Atrazine degradation - Halopseudomonas maritima
KEGG pathway harr00791
Organism: Halopseudomonas maritima (Prokaryotes > Bacteria > other Gammaproteobacteria > Halopseudomonas)
Genes are placed on KEGG's reference pathway by orthology. The organism may not use every step.
Class: Metabolism > Xenobiotics biodegradation and metabolism

Reactions:
  Urea => CO2. Urea + H2O <=> CO2 + 2 Ammonia (R00131, EC 3.5.1.5). Catalysed by urease subunit alpha: ureC (HV822_16330); urease subunit beta: HV822_16325; urease subunit gamma: ureA (HV822_16320).
  Urea => Urea-1-carboxylate. ATP + Urea + HCO3- <=> ADP + Orthophosphate + Urea-1-carboxylate (R00774, EC 6.3.4.6). Catalysed by urea/guanidine carboxylase: uca (HV822_05425).
  Urea-1-carboxylate => CO2. Urea-1-carboxylate + H2O <=> 2 CO2 + 2 Ammonia (R00005, EC 3.5.1.54). Catalysed by allophanate hydrolase: atzF (HV822_15875).
  Urea => HCO3-. Urea + 2 H2O <=> HCO3- + 2 Ammonia (R13420, EC 3.5.1.5). Catalysed by urease subunit alpha: ureC; urease subunit beta: HV822_16325; urease subunit gamma: ureA.
  Biuret => Urea-1-carboxylate. Biuret + H2O <=> Urea-1-carboxylate + Ammonia (R05563, EC 3.5.1.84). Catalysed by biuret amidohydrolase: HV822_06100.
  ATP + Guanidine + HCO3- <=> ADP + Orthophosphate + Carboxyguanidine (R13626, EC 6.3.4.26). Catalysed by urea/guanidine carboxylase: uca.
  Carboxyguanidine + H2O <=> Urea-1-carboxylate + Ammonia (R13628, EC 3.5.1.140). Catalysed by carboxyguanidine deiminase: HV822_05415; carboxyguanidine deiminase: HV822_05420.
  Triuret + H2O <=> 1-Carboxybiuret + Ammonia (R13636, EC 3.5.2.-). Catalysed by triuret hydrolase: HV822_06090.
